Protein translocation > nucleus > nucleocytoplasmic transport > nuclear pore complex (NPC) > inner ring > scaffold nucleoporin (NUP205)
Pisum sativum, MapMan bin assignment (PLAZA 5.0)

Identifier: 23.5.1.1.2.1
Parent bin: Protein translocation > nucleus > nucleocytoplasmic transport > nuclear pore complex (NPC) > inner ring

Genes assigned to this bin (1):
- Psat1g024680
